Nucleotide Metabolism in Kordia zhangzhouensis MCCC 1A00726
Subsystem of EMBL GEMs Kordia zhangzhouensis MCCC 1A00726, a genome-scale metabolic model of Kordia zhangzhouensis MCCC 1A00726. It holds 4 reactions and 4 genes.
The model file names no subsystems; reactions are grouped by the subsystem or pathway that their identifiers have in BiGG, VMH, KEGG or MetaCyc, so a group may be only a fragment of its pathway.

1. Adenylate kinase (Inorganic triphosphate) (ADK2), EC 2.7.4.3
   AMP + Inorganic triphosphate <-> ADP + Diphosphate  (cytosol)
   Genes: WP_082106723.1

2. CMP deaminase (CMPDAi), EC 3.5.4.12
   CMP + H+ + H2O -> Ammonium + UMP  (cytosol)
   Genes: WP_064972178.1

3. CTP synthase  NH3 (CTPS1), EC 6.3.4.2
   ATP + Ammonium + UTP -> ADP + CTP + 2 H+ + Phosphate  (cytosol)
   Genes: WP_046745898.1

4. 5-Methylcytosine aminohydrolase (MCSNAH), EC 3.5.4.1
   H+ + H2O + 5-Methylcytosine <-> Ammonium + Thymine  (cytosol)
   Genes: WP_046745683.1